Tetrahydrofolylpolyglutamate biosynthesis in Castanea mollissima

Class: Cofactor biosynthesis. Proteins placed by automatic annotation (unreviewed entries).

Member: tetrahydrofolate synthase (EC 6.3.2.17). Genes: CMV_000966 (A0A8J4RLL6), CMV_000967 (A0A8J4RYR7)
  (6S)-5,6,7,8-tetrahydrofolyl-(gamma-L-Glu)(n) + L-glutamate + ATP = (6S)-5,6,7,8-tetrahydrofolyl-(gamma-L-Glu)(n+1) + ADP + phosphate + H(+) [RHEA:10580]
